Organism: Peptacetobacter hiranonis DSM 13275, genome GCF_008151785.1 (Clostridia); 6 of 11 orthologous groups of one pathway present.

- Cdd, Cytidine deaminase (COG0295; EC 3.5.4.5): KGNDJEFE_RS09835 (WP_006440770.1, 128 aa)
  (1) cytidine + H2O + H(+) = uridine + NH4(+). (2) 2'-deoxycytidine + H2O + H(+) = 2'-deoxyuridine + NH4(+)
- Upp, Uracil phosphoribosyltransferase (COG0035; EC 2.4.2.9): KGNDJEFE_RS05320 (WP_006439484.1, 209 aa)
  UMP + diphosphate = 5-phospho-alpha-D-ribose 1-diphosphate + uracil
- PyrR, Uracil phosphoribosyltransferase (COG2065; EC 2.4.2.9): KGNDJEFE_RS04460 (WP_006440037.1, 177 aa)
  UMP + diphosphate = 5-phospho-alpha-D-ribose 1-diphosphate + uracil
- Udk, Uridine kinase (COG0572; EC 2.7.1.48): KGNDJEFE_RS10390 (WP_040410620.1, 553 aa)
  (1) uridine + ATP = UMP + ADP + H(+). (2) cytidine + ATP = CMP + ADP + H(+)
- Udp, Uridine phosphorylase (COG2820; EC 2.4.2.3): KGNDJEFE_RS11240 (WP_006441190.1, 261 aa)
  uridine + phosphate = alpha-D-ribose 1-phosphate + uracil
- URH1, Pyrimidine-specific ribonucleoside hydrolase (COG1957; EC 3.2.2.8): KGNDJEFE_RS11600 (WP_006441119.1, 301 aa)
  a pyrimidine ribonucleoside + H2O = a pyrimidine nucleobase + D-ribose
Not found in this genome: SsnA (COG0402), DeoA (COG0213), NrdB (COG0208), NrdA (COG0209), Tdk (COG1435)

Pathway or system: Pyrimidine salvage.
